Organism: Populus trichocarpa
Source: PoplarCyc Gramene table (computationally predicted pathway/genome database)

Reaction steps:
1. (S)-malate + NAD+ => pyruvate + CO2 + NADH (EC 1.1.1.38)
   enzyme: malate dehydrogenase (decarboxylating), encoded by GDPS-49600, GDPS-46907, GDPS-49267, GDPS-45927, GDPS-47841
   follows step 10
2. pyruvate + coenzyme A + NAD+ => acetyl-CoA + CO2 + NADH (EC 1.2.1)
   no enzyme is linked to this step in the database
3. acetyl-CoA + H2O + oxaloacetate => citrate + coenzyme A + H+ (EC 2.3.3.3, 2.3.3.16, 2.3.3.1)
   enzyme: citrate (Si)-synthase, encoded by GDPS-49605, GDPS-48770, GDPS-50531, GDPS-48233
   follows step 11
4. citrate <=> cis-aconitate + H2O (EC 4.2.1.3)
   enzyme: aconitate hydratase, encoded by GDPS-48587, GDPS-47675, GDPS-51467, GDPS-50338, GDPS-53139
5. cis-aconitate + H2O <=> D-threo-isocitrate (EC 4.2.1.3)
   enzyme: aconitate hydratase, encoded by GDPS-48587, GDPS-47675, GDPS-51467, GDPS-50338, GDPS-53139
6. NAD+ + D-threo-isocitrate => 2-oxoglutarate + NADH + CO2 (EC 1.1.1.286, 1.1.1.41)
   enzyme: isocitrate dehydrogenase (NAD+), encoded by GDPS-48548, GDPS-53727, GDPS-52899, GDPS-46338, GDPS-52682, GDPS-48347
7. 2-oxoglutarate + coenzyme A + NAD+ => succinyl-CoA + CO2 + NADH (EC 1.2.1.105)
   no enzyme is linked to this step in the database
8. succinyl-CoA + ADP + phosphate <=> succinate + coenzyme A + ATP (EC 6.2.1.5)
   no enzyme is linked to this step in the database
9. a ubiquinone + succinate [in] => a ubiquinol + fumarate [in] (EC 1.3.5.1; location: inner membrane (sensu Gram-negative Bacteria))
   enzyme: succinate dehydrogenase (ubiquinone), encoded by GDPS-50910, GDPS-52352, GDPS-46142
10. fumarate + H2O <=> (S)-malate (EC 4.2.1.2)
   enzyme: fumarate hydratase, encoded by GDPS-51230
11. (S)-malate + NAD+ <=> oxaloacetate + NADH + H+ (EC 1.1.1.37)
   enzyme: malate dehydrogenase, encoded by GDPS-46650, GDPS-51553, GDPS-50826, GDPS-46620, GDPS-50395, GDPS-52680, GDPS-46123, GDPS-52304, GDPS-49018, GDPS-52645, GDPS-51030, GDPS-48041, GDPS-46938, GDPS-47058, GDPS-48715, GDPS-47155, GDPS-52427

Genes (41): GDPS-49600, GDPS-46907, GDPS-49267, GDPS-45927, GDPS-47841, GDPS-49605, GDPS-48770, GDPS-50531, GDPS-48233, GDPS-48587, GDPS-47675, GDPS-51467, GDPS-50338, GDPS-53139, GDPS-48548, GDPS-53727, GDPS-52899, GDPS-46338, GDPS-52682, GDPS-48347, GDPS-50910, GDPS-52352, GDPS-46142, GDPS-51230, GDPS-46650, GDPS-51553, GDPS-50826, GDPS-46620, GDPS-50395, GDPS-52680, GDPS-46123, GDPS-52304, GDPS-49018, GDPS-52645, GDPS-51030, GDPS-48041, GDPS-46938, GDPS-47058, GDPS-48715, GDPS-47155, GDPS-52427

The pathway described above is: TCA cycle variation V (plant)

Identifier: PWYQT-4481
Synonyms: TCA; TCA cycle -- aerobic respiration; tricarboxylic acid cycle; citric acid cycle
Pathway class: TCA cycle
Linked pathways: pyruvate -> glycolysis IV (plant cytosol)
Evidence in the reference record: experimental
References: PMID 18223148, 20133948, 20528775, 16659908, 4337262, 7294802, 4318476

Summary (from the reference record of this pathway):
General Background The TCA pathway is a catabolic pathway of aerobic respiration. It generates energy and reducing power. Respiration is an ATP-generating process in which compounds act as electron donors through a chain of electron transfer to electron acceptors. Aerobic respiration uses oxygen as the final acceptor. Anaerobic respiration uses several organic compounds as acceptors such as fumarate, nitrate and hydrogen. During the chain of electron transfer, protons (H+) are transported outside the cytoplasmic membrane, generating a proton motive force (PMF). Upon passage of protons back into the cytoplasm, the PMF energy is captured as ATP, catalyzed by a multisubunit ATPase [PMID 15134745]. About This Pathway One of the main differences between the eukaryotic TCA cycles (including the one described in this pathway) and the prokaryotic TCA cycle is that the later contains an alternative route between malate and oxaloacetate, catalyzed by the enzyme malate:quinone oxidoreductase (EC 1.1.99.16). That enzyme is found in some bacteria, but is absence from most eukaryotes, in which the reaction is catalyzed only by the mitochondrial malate dehydrogenase (EC 1.1.1.37). Another difference concerns the enzyme isocitrate dehydrogenase. Prokaryotes possess only an isocitrate dehydrogenase (NADP-dependent) form, which supports both respiration via the TCA cycle and glutamate biosynthesis for anabolic reactions. Eukaryotes, on the other hand, have two types of the enzyme - NADP-dependent forms (EC 1.1.1.42) and NAD-dependent forms (EC 1.1.1.41). It has been shown that the NADP-dependent enzymes are involved primarily in glutamate biosynthesis, while the NAD-dependent enzymes are involved in respiration [PMID 2198251]. This pathway has an additional reaction which distinguishes it from the standard eukaryotic TCA cycle. In the other eukaryotic pathway, and also shown here, malate can cycle through the pathway first by being transformed into oxaloacetate and then citrate through the activities of malate dehydrogenase and citrate synthase. The acetyl-CoA that is used by citrate synthase is typically assumed to be derived from pyruvate that comes from glycolysis. However, in this pathway variant, the NAD-dependent malic enzymes provide an alternative source of pyruvate via oxidative decarboxylation of malate [PMID 18223148, 20528775, 7294802]. The malate is shown here as being derived from the TCA cycle, however, it can also enter the pathway from vacuolar malate reserves [PMID 18223148, 20528775]. Experiments in corn suggest that this alternative source of TCA intermediates may be especially important under conditions of high energy demand when pyruvate transport is limiting. Under these circumstances, malate can be rapidly transported into the mitochondria and can replenish pyruvate supplies [PMID 16659908]. In animal mitochondria, exogenous malate is not readily oxidized [PMID 7294802].
